Sec pathway in Thioclava nitratireducens 25B10 4

Genome GCF_001940525.2 (Alphaproteobacteria); 7 of 9 orthologous groups present.

- SecA, Preprotein translocase subunit SecA (COG0653): BMG03_RS01350 (WP_075775233.1, 900 aa), BMG03_RS07465 (WP_075776043.1, 664 aa)
- SecB, Preprotein translocase subunit SecB (COG1952): BMG03_RS02335 (WP_075776663.1, 170 aa)
- SecE, Preprotein translocase subunit SecE (COG0690): BMG03_RS17915 (WP_075773824.1, 61 aa)
- SecY, Preprotein translocase subunit SecY (COG0201): BMG03_RS03845 (WP_075775945.1, 456 aa)
- Srp, Signal recognition particle GTPase Srp/Ffh (COG0541): BMG03_RS03100 (WP_075775812.1, 499 aa)
- FtsY, Signal recognition particle GTPase FtsY (COG0552): BMG03_RS07015 (WP_075776123.1, 420 aa)
- YidC, Membrane protein insertase Oxa1/YidC/SpoIIIJ (COG0706): BMG03_RS06480 (WP_075776235.1, 615 aa)
Not found in this genome: SecG (COG1314), Oxa1 (COG1422)
